Organism: Brevibacillus parabrevis. Proteins placed by automatic annotation (unreviewed entries).

Sub-pathway: ppGpp from GTP
Step 1 of 2: GTP diphosphokinase (EC 2.7.6.5). Genes: relA (BPA01_13860, A0A4Y3PIN3)
  GTP + ATP = guanosine 3'-diphosphate 5'-triphosphate + AMP [RHEA:22088]

Not placed at a step:
Other members. Genes: BPA01_37550 (A0A4Y3PMT9), BPA01_44590 (A0A4Y3PUQ4)

Pathway: ppGpp biosynthesis (purine metabolism) in Brevibacillus parabrevis.
